Pathway: Carbon fixation pathways in prokaryotes - Hydrogenobacter thermophilus
KEGG pathway hth00720
Organism: Hydrogenobacter thermophilus (Prokaryotes > Bacteria > Aquificota > Hydrogenobacter)
Projected from a reference pathway through KEGG orthologs, so not all of it need apply to this organism.
Class: Metabolism > Energy metabolism

Carbon fixation is an important pathway for autotrophs living in various environments. Plants and cyanobacteria fix CO2 as organic compounds using solar energy mainly by the reductive pentose phosphate cycle (also called Calvin cycle, Calvin-Benson cycle, or Calvin-Benson-Bassham cycle). There are, at least, five additional carbon fixation pathways known to exist in autotrophic bacteria and archaea, which differ in reducing compounds, energy source, and oxygen sensitivity of enzymes. (i) The reductive citric acid cycle (Arnon-Buchanan cycle) is found in microaerophiles and anaerobes, such as green sulfur bacteria. In one complete turn of this cycle, four molecules of CO2 are fixed by the enzymes that are sensitive to oxygen, resulting in the production of one molecule of oxaloacetate, which is itself an intermediate of the cycle. (ii) The reductive acetyl-CoA pathway (Wood-Ljungdahl pathway) is found in strictly anaerobic bacteria and archaea (Proteobacteria, Planctomycetes, Spirochaetes, and Euryarchaeota), some of which are methane-forming. A bifunctional enzyme, carbon monoxide dehydrogenase/acetyl-CoA synthase, catalyzes the reactions from CO2 to CO and from CO2 to a methyl group, and then to generate acetyl-CoA. (iii) The 3-hydroxypropionate bicycle is found in some green non-sulphur bacteria of the family Chloroflexaceae. In one complete turn of this bicycle, three molecules of bicarbonate are converted into one molecule of pyruvate. In addition, this bicycle provides the secondary benefit of useful intermediates for biosynthesis: acetyl-CoA, glyoxylate, and succinyl-CoA. (iv) The hydroxypropionate-hydroxybutyrate cycle is found in aerobic Crenarchaeota, Acidianus, Metallosphaera, and Sulfolobales. Some of the intermediates and the carboxylation reactions are the same as in the 3-hydroxypropionate bicycle. One complete turn of this cycle generates two molecules of acetyl-CoA, one of which is reutilized in the the cycle and the other is removed for cell material biosynthesis. (v) The dicarboxylate-hydroxybutyrate cycle was named after its intermediates: succinate (a kind of dicarboxylate) and hydroxybutyrate. This cycle has been found only in Ignicoccus hospitals, a strictly anaerobic hyperthermophilic archaea. Recent genome study suggests that this cycle may exist in Desulfurococcales (to which Ignicoccus belongs) and Thermoproteales (a taxon close to the origin of archaea). The first half of the cycle, from acetyl-CoA to succinate-CoA, corresponds to the reductive citric acid cycle and the latter half of the cycle, from succinate-CoA to two molecules of acetyl-CoA, corresponds to the hydroxypropionate-hydroxybutyrate cycle.

Reductive citrate cycle (Arnon-Buchanan cycle) (module M00173, complete in this genome):
1. Acetyl-CoA => Pyruvate. 2 Reduced ferredoxin + Acetyl-CoA + CO2 + 2 H+ <=> 2 Oxidized ferredoxin + Pyruvate + CoA (R01196, EC 1.2.7.1, 1.2.7.11). Catalysed by pyruvate ferredoxin oxidoreductase alpha subunit: forA (HTH_1095), porA (HTH_1553); pyruvate ferredoxin oxidoreductase beta subunit: forB (HTH_1096), porB (HTH_1552); pyruvate ferredoxin oxidoreductase delta subunit: forE (HTH_1098); pyruvate ferredoxin oxidoreductase gamma subunit: forG (HTH_1097), porG (HTH_1551); 2-oxoglutarate/2-oxoacid ferredoxin oxidoreductase subunit alpha: korA (HTH_1093); 2-oxoglutarate/2-oxoacid ferredoxin oxidoreductase subunit beta: korB (HTH_1092).
2. Pyruvate => Phosphoenolpyruvate. ATP + Pyruvate + H2O <=> AMP + Phosphoenolpyruvate + Orthophosphate (R00199, EC 2.7.9.2). Catalysed by pyruvate, water dikinase: ppsA (HTH_1644).
3. Phosphoenolpyruvate => Oxaloacetate. Reaction R00345. No gene is listed for this step.
- Alternative to steps 2-3: Pyruvate => Oxaloacetate. ATP + Pyruvate + HCO3- <=> ADP + Orthophosphate + Oxaloacetate (R00344, EC 6.4.1.1). Catalysed by pyruvate carboxylase subunit A: pycB (HTH_1598); pyruvate carboxylase subunit B: pycA (HTH_1452).
4. Oxaloacetate => (S)-Malate. (S)-Malate + NAD+ <=> Oxaloacetate + NADH + H+ (R00342, EC 1.1.1.37). Catalysed by malate dehydrogenase: mdh (HTH_0756).
5. (S)-Malate <=> Fumarate. (S)-Malate <=> Fumarate + H2O (R01082, EC 4.2.1.2). Catalysed by fumarate hydratase subunit alpha: fumA (HTH_0757); fumarate hydratase subunit beta: fumB (HTH_0301).
6. Fumarate <=> Succinate. Quinone + Succinate <=> Hydroquinone + Fumarate (R02164, EC 1.3.5.1). Catalysed by succinate dehydrogenase flavoprotein subunit: frdA (HTH_1421); succinate dehydrogenase iron-sulfur subunit: frdB (HTH_0983). Alternatively: Succinate + NAD+ <=> Fumarate + NADH + H+ (R00402, EC 1.3.1.6). Catalysed by NADH-dependent fumarate reductase subunit A: frdA; NADH-dependent fumarate reductase subunit B: frdB; NADH-dependent fumarate reductase subunit C: frdC (HTH_1908); NADH-dependent fumarate reductase subunit D: frdD (HTH_1512); NADH-dependent fumarate reductase subunit E: frdE (HTH_1863).
7. Succinate => Succinyl-CoA. ATP + Succinate + CoA <=> ADP + Orthophosphate + Succinyl-CoA (R00405, EC 6.2.1.5). Catalysed by succinyl-CoA synthetase alpha subunit: sucD (HTH_1892); succinyl-CoA synthetase beta subunit: sucC (HTH_1893).
8. Succinyl-CoA => 2-Oxoglutarate. 2 Reduced ferredoxin + Succinyl-CoA + CO2 + 2 H+ <=> 2 Oxidized ferredoxin + 2-Oxoglutarate + CoA (R01197, EC 1.2.7.11, 1.2.7.3). Catalysed by 2-oxoglutarate/2-oxoacid ferredoxin oxidoreductase subunit alpha: korA; 2-oxoglutarate/2-oxoacid ferredoxin oxidoreductase subunit beta: korB.
9. 2-Oxoglutarate => Isocitrate. Isocitrate + NADP+ <=> 2-Oxoglutarate + CO2 + NADPH + H+ (R00267, EC 1.1.1.42). Catalysed by isocitrate dehydrogenase: icd (HTH_0836).
10. Isocitrate => cis-Aconitate. Isocitrate <=> cis-Aconitate + H2O (R01900, EC 4.2.1.3). Catalysed by aconitate hydratase A / 2-methylisocitrate dehydratase: acnA (HTH_0755).
11. cis-Aconitate => Citrate. Citrate <=> cis-Aconitate + H2O (R01325, EC 4.2.1.3). Catalysed by aconitate hydratase A / 2-methylisocitrate dehydratase: acnA.
12. Citrate => (3S)-Citryl-CoA. ATP + Citrate + CoA <=> ADP + Orthophosphate + (3S)-Citryl-CoA (R01322, EC 6.2.1.18). Catalysed by citryl-CoA synthetase large subunit: ccsA (HTH_1737); citryl-CoA synthetase small subunit: ccsB (HTH_0201).
13. (3S)-Citryl-CoA => Oxaloacetate + Acetyl-CoA. (3S)-Citryl-CoA <=> Acetyl-CoA + Oxaloacetate (R00354, EC 4.1.3.34). Catalysed by citryl-CoA lyase: ccl (HTH_0311).

Further reactions:
- Acetyl-CoA => Malonyl-CoA. ATP + Acetyl-CoA + HCO3- <=> ADP + Orthophosphate + Malonyl-CoA (R00742, EC 6.4.1.2). Catalysed by acetyl-CoA carboxylase, biotin carboxylase subunit: accC (HTH_1917); acetyl-CoA carboxylase carboxyl transferase subunit alpha: accA (HTH_0262); acetyl-CoA carboxylase carboxyl transferase subunit beta: accD (HTH_1623); acetyl-CoA carboxylase biotin carboxyl carrier protein: accB (HTH_1705).
- 10-Formyltetrahydrofolate => 5,10-Methenyltetrahydrofolate. 5,10-Methenyltetrahydrofolate + H2O <=> 10-Formyltetrahydrofolate + H+ (R01655, EC 3.5.4.9). Catalysed by methylenetetrahydrofolate dehydrogenase (NADP+) / methenyltetrahydrofolate cyclohydrolase: folD (HTH_0629).
- 5,10-Methenyltetrahydrofolate => 5,10-Methylenetetrahydrofolate. 5,10-Methylenetetrahydrofolate + NADP+ <=> 5,10-Methenyltetrahydrofolate + NADPH (R01220, EC 1.5.1.5). Catalysed by methylenetetrahydrofolate dehydrogenase (NADP+) / methenyltetrahydrofolate cyclohydrolase: folD.
- 5,10-Methylenetetrahydrofolate => 5-Methyltetrahydrofolate. 5-Methyltetrahydrofolate + NAD+ <=> 5,10-Methylenetetrahydrofolate + NADH + H+ (R07168, EC 1.5.1.54). Catalysed by methylenetetrahydrofolate reductase (NADH): metF (HTH_0616).
- Acetyl phosphate <=> Acetate. ATP + Acetate <=> ADP + Acetyl phosphate (R00315, EC 2.7.2.1). Catalysed by acetate kinase: ackA (HTH_0628).
- Acetate => Acetyl-CoA. ATP + Acetate + CoA <=> AMP + Diphosphate + Acetyl-CoA (R00235, EC 6.2.1.1). Catalysed by acetyl-CoA synthetase: acs (HTH_0077).

Modules complete in this genome:
- Reductive citrate cycle (Arnon-Buchanan cycle) (M00173)
